Pathway: Butanoate metabolism - Shewanella oneidensis
KEGG pathway son00650
Organism: Shewanella oneidensis (Prokaryotes > Bacteria > other Gammaproteobacteria > Shewanella)
Projected from a reference pathway through KEGG orthologs, so not all of it need apply to this organism.
Class: Metabolism > Carbohydrate metabolism

## GABA (gamma-Aminobutyrate) shunt (module M00027, partly present)
(1) L-Glutamate => 4-Aminobutanoate. Reaction R00261. No gene is listed for this step.
(2) 4-Aminobutanoate <=> Succinate semialdehyde. 4-Aminobutanoate + 2-Oxoglutarate <=> Succinate semialdehyde + L-Glutamate (R01648, EC 2.6.1.19). Catalysed by 4-aminobutyrate aminotransferase / (S)-3-amino-2-methylpropionate transaminase / 5-aminovalerate transaminase: puuE (SO_1276).
(3) Succinate semialdehyde => Succinate. Succinate semialdehyde + NAD+ + H2O <=> Succinate + NADH + H+ (R00713, EC 1.2.1.16). Catalysed by succinate-semialdehyde dehydrogenase / glutarate-semialdehyde dehydrogenase: puuC (SO_1275). Alternatively: Succinate semialdehyde + NADP+ + H2O <=> Succinate + NADPH + H+ (R00714, EC 1.2.1.16, 1.2.1.79). Catalysed by succinate-semialdehyde dehydrogenase / glutarate-semialdehyde dehydrogenase: puuC.

## Further reactions
* Acetyl-CoA <=> Acetoacetyl-CoA. 2 Acetyl-CoA <=> CoA + Acetoacetyl-CoA (R00238, EC 2.3.1.9). Catalysed by acetyl-CoA C-acetyltransferase: ivdA (SO_1677).
* (S)-3-Hydroxy-3-methylglutaryl-CoA => Acetoacetate + Acetyl-CoA. (S)-3-Hydroxy-3-methylglutaryl-CoA <=> Acetyl-CoA + Acetoacetate (R01360, EC 4.1.3.4). Catalysed by hydroxymethylglutaryl-CoA lyase: liuE (SO_1893).
* Acetoacetate <=> Acetoacetyl-CoA. Succinyl-CoA + Acetoacetate <=> Succinate + Acetoacetyl-CoA (R00410, EC 2.8.3.5). Catalysed by 3-oxoacid CoA-transferase subunit A: liuF (SO_1892); 3-oxoacid CoA-transferase subunit B: liuG (SO_1891).
* Succinate <=> Fumarate. Quinone + Succinate <=> Hydroquinone + Fumarate (R02164, EC 1.3.5.1). Catalysed by succinate dehydrogenase flavoprotein subunit: frdA (SO_0398); succinate dehydrogenase flavoprotein subunit: sdhA (SO_1928); succinate dehydrogenase iron-sulfur subunit: sdhB (SO_1929); succinate dehydrogenase cytochrome b subunit: sdhC (SO_1927); succinate dehydrogenase membrane anchor subunit: sdhD (SO_4778); succinate dehydrogenase iron-sulfur subunit: frdB (SO_0399); succinate dehydrogenase subunit C: frdC (SO_0396), frdC (SO_0397).
* Fumarate <=> Succinate. Succinate + 2 Ferricytochrome c <=> Fumarate + 2 Ferrocytochrome c (R13137, EC 1.3.2.4). Catalysed by fumarate reductase (cytochrome): fccA (SO_0970).
* Pyruvate => Acetyl-CoA. Acetyl-CoA + Formate <=> CoA + Pyruvate (R00212, EC 2.3.1.54). Catalysed by formate C-acetyltransferase: pflB (SO_2912).
* Pyruvate => (S)-2-Acetolactate. (S)-2-Acetolactate + CO2 <=> 2 Pyruvate (R00226, EC 2.2.1.6). Catalysed by acetolactate synthase I/II/III large subunit: ilvI (SO_2279), SO_3262, ilvG (SO_4347); acetolactate synthase I/III small subunit: ilvH (SO_2278); acetolactate synthase II small subunit: ilvM (SO_4346).
* Butanal => Butanoyl-CoA. Butanal + CoA + NAD+ <=> Butanoyl-CoA + NADH + H+ (R01172, EC 1.2.1.10). Catalysed by acetaldehyde dehydrogenase / alcohol dehydrogenase: adhE (SO_2136).
* Crotonoyl-CoA => Butanoyl-CoA. Butanoyl-CoA + NAD+ <=> Crotonoyl-CoA + NADH + H+ (R01171, EC 1.3.1.44). Catalysed by enoyl-[acyl-carrier protein] reductase / trans-2-enoyl-CoA reductase (NAD+): fabV (SO_1800).
* Crotonoyl-CoA <=> (S)-3-Hydroxybutanoyl-CoA. (S)-3-Hydroxybutanoyl-CoA <=> Crotonoyl-CoA + H2O (R03026, EC 4.2.1.17). Catalysed by 3-hydroxyacyl-CoA dehydrogenase / enoyl-CoA hydratase / 3-hydroxybutyryl-CoA epimerase: fadJ (SO_3088); 3-hydroxyacyl-CoA dehydrogenase / enoyl-CoA hydratase / 3-hydroxybutyryl-CoA epimerase / enoyl-CoA isomerase: fadB (SO_0021).
* (S)-3-Hydroxybutanoyl-CoA <=> Acetoacetyl-CoA. (S)-3-Hydroxybutanoyl-CoA + NAD+ <=> Acetoacetyl-CoA + NADH + H+ (R01975, EC 1.1.1.35). Catalysed by 3-hydroxyacyl-CoA dehydrogenase / enoyl-CoA hydratase / 3-hydroxybutyryl-CoA epimerase: fadJ; 3-hydroxyacyl-CoA dehydrogenase / enoyl-CoA hydratase / 3-hydroxybutyryl-CoA epimerase / enoyl-CoA isomerase: fadB.
* (S)-3-Hydroxybutanoyl-CoA <=> (R)-3-Hydroxybutanoyl-CoA (R03276, EC 5.1.2.3). Catalysed by 3-hydroxyacyl-CoA dehydrogenase / enoyl-CoA hydratase / 3-hydroxybutyryl-CoA epimerase: fadJ; 3-hydroxyacyl-CoA dehydrogenase / enoyl-CoA hydratase / 3-hydroxybutyryl-CoA epimerase / enoyl-CoA isomerase: fadB.
* (R)-3-Hydroxybutanoyl-CoA <=> Acetoacetyl-CoA. (R)-3-Hydroxybutanoyl-CoA + NADP+ <=> Acetoacetyl-CoA + NADPH + H+ (R01977, EC 1.1.1.36). Catalysed by acetoacetyl-CoA reductase: SO_3263.

## Compounds on the reference map, across all species
Pyruvate; Acetyl-CoA; L-Glutamate; 2-Oxoglutarate; Succinate; Succinyl-CoA; Fumarate; Methanol; Butanoyl-CoA; Acetoacetate; Acetone; Succinate semialdehyde; Butanoic acid; Acetoacetyl-CoA; 4-Aminobutanoate; (S)-3-Hydroxy-3-methylglutaryl-CoA; (R)-Malate; Diacetyl; (R)-Acetoin; Crotonoyl-CoA; 4-Hydroxybutanoic acid; (R)-3-Hydroxybutanoate; (S)-3-Hydroxybutanoyl-CoA; Maleic acid; Butanal; (S)-Acetoin; Propan-2-ol; Vinylacetyl-CoA; Glutaconyl-1-CoA; Butanoylphosphate; 2-Hydroxyglutarate; (R,R)-Butane-2,3-diol; (S,S)-Butane-2,3-diol; 2-Hydroxyglutaryl-CoA; (R)-3-Hydroxybutanoyl-CoA; (R)-3-((R)-3-Hydroxybutanoyloxy)butanoate; (S)-2-Acetolactate; 1-Butanol; Poly-beta-hydroxybutyrate; 3-Butynoate; 3-Butyn-1-al; 3-Butyn-1-ol; 4-Hydroxybutyryl-CoA; Methyl acetate; meso-2,3-Butanediol; Propane; Butane

## Related pathways
* Glycolysis / Gluconeogenesis; Citrate cycle (TCA cycle); Alanine, aspartate and glutamate metabolism; Arginine and proline metabolism; Pyruvate metabolism; Vitamin B6 metabolism
